Protein pupylation in Nocardioides marmorisolisilvae

Class: Protein modification. Proteins placed by automatic annotation (unreviewed entries).

Other members. Genes: pafA (EFL95_10195, A0A3N0DUP7)
